Glycerophospholipid metabolism in unclassified Bacteroides (metagenomic species pangenome msp_0502)
Subsystem of Gut microbiome atlas model msp_0502, a genome-scale metabolic model of unclassified Bacteroides (metagenomic species pangenome msp_0502). It holds 12 reactions.
The model file names no subsystems; reactions are grouped by the subsystem or pathway that their identifiers have in BiGG, VMH, KEGG or MetaCyc, so a group may be only a fragment of its pathway.

- H2O + Glycerophosphocholine => Glycerol-3-phosphate + Choline in the cytosol. sn-Glycero-3-phosphocholine glycerophosphohydrolase (EC 3.1.4.2, 3.1.4.46), no gene assigned.
- FAD + Glycerol-3-phosphate <=> Glycerone-phosphate + FADH2 in the cytosol. sn-Glycerol-3-phosphate:(acceptor) 2-oxidoreductase (EC 1.1.99.5), no gene assigned.
- NADH + H+ + Glycerone-phosphate => NAD + Glycerol-3-phosphate in the cytosol. sn-Glycerol-3-phosphate:NAD+ 2-oxidoreductase (EC 1.1.1.8, 1.1.1.94, 1.1.1.261), no gene assigned.
- Glycerol-3-phosphate + CDP-diacylglycerol => CMP + Phosphatidylglycerophosphate in the cytosol. CDPdiacylglycerol:sn-glycerol-3-phosphate 3-phosphatidyltransferase (EC 2.7.8.5), no gene assigned.
- H2O + Phosphatidylglycerophosphate => Phosphate + H+ + Phosphatidylglycerol in the cytosol. Phosphatidylglycerophosphate phosphohydrolase (EC 3.1.3.27), no gene assigned.
- CDP-diacylglycerol + Phosphatidylglycerol => CMP + Cardiolipin in the cytosol. rxn06081 (EC 2.7.8.-), no gene assigned.
- 2 Phosphatidylglycerol <=> Glycerol + Cardiolipin in the cytosol. cardiolipin synthase (EC 2.7.8.-), no gene assigned.
- H2O + Glycerophosphoethanolamine => Glycerol-3-phosphate + Aminoethanol in the cytosol. sn-Glycero-3-phosphoethanolamine glycerophosphohydrolase (EC 3.1.4.2, 3.1.4.46), no gene assigned.
- CTP + Phosphocholine <=> PPi + CDPcholine in the cytosol. CTP:choline-phosphate cytidylyltransferase (EC 2.7.7.15), no gene assigned.
- CTP + 1,2-diacyl-sn-glycerol 3-phosphate <=> PPi + CDP-diacylglycerol in the cytosol. CTP:phosphatidate cytidyltransferase (EC 2.7.7.41), no gene assigned.
- H+ + ps_BS => CO2 + Phosphatidylethanolamine in the cytosol. Phsophatidyl-L-serine carboxy-lyase (EC 4.1.1.65), no gene assigned.
- NADPH + H+ + Acylglycerone phosphate => NADP + 1-Acyl-sn-glycerol 3-phosphate in the cytosol. rxn06233 (EC 1.1.1.101), no gene assigned.